One subsystem of AGORA2 Escherichia albertii EC06 170, a genome-scale metabolic model of Escherichia albertii EC06 170, version 2.01: 67 reactions and 47 genes.

- 2,3-cyclic UMP(1-) + H2O => 3-UMP(2-) + H+ in the cytosol. 2,3-Cyclic UMP 3-nucleotidohydrolase (EC 3.1.4.16), encoded by Escherichia_albertii_EC06_170__.RAST.CDS.4369. MetaNetX MNXR34.
- 2,3-Cyclic CMP + H2O => 3-cmp + H+ in the cytosol. 2,3-Cyclic CMP 3-nucleotidohydrolase (EC 3.1.4.16), encoded by Escherichia_albertii_EC06_170__.RAST.CDS.4369. MetaNetX MNXR35.
- 2,3-Cyclic AMP + H2O => 3-AMP(2-) + H+ in the cytosol. 2,3-Cyclic AMP 3-nucleotidohydrolase (EC 3.1.4.16), encoded by Escherichia_albertii_EC06_170__.RAST.CDS.4369. MetaNetX MNXR36.
- 2,3-Cyclic GMP + H2O => 3-GMP + H+ in the cytosol. 2,3-Cyclic GMP 3-nucleotidohydrolase (EC 3.1.4.16), encoded by Escherichia_albertii_EC06_170__.RAST.CDS.4369. MetaNetX MNXR37.
- AMP + ATP <=> 2 ADP in the cytosol. Adenylate Kinase (EC 2.7.4.3), encoded by Escherichia_albertii_EC06_170__.RAST.CDS.495. Rhea 12976; KEGG R00127; MetaNetX MNXR95450.
- AMP + triphosphate(5-) <=> ADP + Diphosphate in the cytosol. adenylate kinase (Inorganic triphosphate) (EC 2.7.4.3), encoded by Escherichia_albertii_EC06_170__.RAST.CDS.495. MetaNetX MNXR480.
- ATP => 3,5-cyclic AMP(1-) + Diphosphate in the cytosol. Adenylate Cyclase (EC 4.6.1.1), encoded by (Escherichia_albertii_EC06_170__.RAST.CDS.3863 or Escherichia_albertii_EC06_170__.RAST.CDS.3117) or (Escherichia_albertii_EC06_170__.RAST.CDS.3863 or Escherichia_albertii_EC06_170__.RAST.CDS.3117). Rhea 15392; KEGG R00089; MetaNetX MNXR95444.
- ADPribose + H2O => AMP + 2 H+ + alpha-D-Ribose 5-phosphate in the cytosol. ADPribose Diphosphatase (EC 3.6.1.13), encoded by Escherichia_albertii_EC06_170__.RAST.CDS.3095. MetaNetX MNXR95480.
- AMP + H2O => Adenine + alpha-D-Ribose 5-phosphate in the cytosol. AMP nucleosidase (EC 3.2.2.4), encoded by Escherichia_albertii_EC06_170__.RAST.CDS.2018. MetaNetX MNXR68363.
- Adenine + H2O + H+ => Hypoxanthine + Ammonium in the cytosol. adenine deaminase (EC 3.5.4.2), encoded by Escherichia_albertii_EC06_170__.RAST.CDS.3736 or Escherichia_albertii_EC06_170__.RAST.CDS.3737. Rhea 23691; KEGG R01244; MetaNetX MNXR95443.
- H2O + Hypoxanthine + NAD+ => H+ + NADH + Xanthine in the cytosol. hypoxanthine dehydrogenase (EC 1.17.1.4), encoded by Escherichia_albertii_EC06_170__.RAST.CDS.2877 or Escherichia_albertii_EC06_170__.RAST.CDS.2878 or Escherichia_albertii_EC06_170__.RAST.CDS.2879. Rhea 24673; KEGG R01768; MetaNetX MNXR100747.
- phosphate + xanthosine <=> alpha-D-Ribose 1-phosphate + Xanthine in the cytosol. Purine-Nucleoside Phosphorylase (Xanthosine) (EC 2.4.2.-, 2.4.2.1), encoded by Escherichia_albertii_EC06_170__.RAST.CDS.4520 or Escherichia_albertii_EC06_170__.RAST.CDS.2466. Rhea 27641; KEGG R02297; MetaNetX MNXR103349.
- Adenosine + phosphate <=> Adenine + alpha-D-Ribose 1-phosphate in the cytosol. Purine-Nucleoside Phosphorylase (Adenosine) (EC 2.4.2.1), encoded by Escherichia_albertii_EC06_170__.RAST.CDS.4520 or Escherichia_albertii_EC06_170__.RAST.CDS.2466. Rhea 27645; KEGG R01561; MetaNetX MNXR103343.
- P(1),P(4)-bis(5-adenosyl) tetraphosphate(4-) + H2O => 2 ADP + 2 H+ in the cytosol. Ap4A hydrolase (EC 3.6.1.41), encoded by Escherichia_albertii_EC06_170__.RAST.CDS.59. MetaNetX MNXR734.
- H2O + adenosine 3,5-bismonophosphate(4-) => AMP + phosphate in the cytosol. 3, 5-Bisphosphate Nucleotidase (EC 3.1.3.7, 3.1.3.97), encoded by Escherichia_albertii_EC06_170__.RAST.CDS.4370. Rhea 10043; KEGG R00188; MetaNetX MNXR96321.
- ATP + Cytidine => ADP + CMP + H+ in the cytosol. ATPcytidine 5-Phosphotransferase (EC 2.7.1.213, 2.7.1.48), encoded by Escherichia_albertii_EC06_170__.RAST.CDS.2090. Rhea 24677; KEGG R00513; MetaNetX MNXR97041.
- Cytidine + GTP => CMP + GDP + H+ in the cytosol. cytidine kinase (GTP) (EC 2.7.1.213, 2.7.1.48), encoded by Escherichia_albertii_EC06_170__.RAST.CDS.2090. Rhea 28165; KEGG R00517; MetaNetX MNXR97042.
- ATP + CMP <=> ADP + CDP in the cytosol. Cytidylate Kinase (CMP) (EC 2.7.4.14, 2.7.4.25), encoded by Escherichia_albertii_EC06_170__.RAST.CDS.965. Rhea 11603; KEGG R00512; MetaNetX MNXR97047.
- ATP + CDP <=> ADP + CTP in the cytosol. Nucleoside-Diphosphate Kinase (ATP:CDP) (EC 2.7.4.6), encoded by Escherichia_albertii_EC06_170__.RAST.CDS.2567. Rhea 25240; KEGG R00570; MetaNetX MNXR101936.
- CTP + H2O + H+ => Ammonium + UTP in the cytosol. dCTP deaminase (EC 3.5.4.13), encoded by Escherichia_albertii_EC06_170__.RAST.CDS.2089. MetaNetX MNXR82167.
- ATP + Ammonium + UTP => ADP + CTP + 2 H+ + phosphate in the cytosol. CTP Synthase (NH3) (EC 6.3.4.2), encoded by Escherichia_albertii_EC06_170__.RAST.CDS.2786. Rhea 16600; KEGG R00571; MetaNetX MNXR96944.
- CTP + Reduced thioredoxin => dCTP + H2O + Oxidized thioredoxin in the cytosol. ribonucleoside-triphosphate reductase (CTP) (EC 1.17.4.2), encoded by Escherichia_albertii_EC06_170__.RAST.CDS.4394. KEGG R02022; MetaNetX MNXR104076.
- dCTP + H2O + H+ => dUTP + Ammonium in the cytosol. dCTP deaminase (EC 3.5.4.13), encoded by Escherichia_albertii_EC06_170__.RAST.CDS.2089. Rhea 22683; KEGG R02325; MetaNetX MNXR97201.
- ATP + dUDP <=> ADP + dUTP in the cytosol. Nucleoside-Diphosphate Kinase (ATP:dUDP) (EC 2.7.4.6), encoded by Escherichia_albertii_EC06_170__.RAST.CDS.2567. Rhea 28585; KEGG R02331; MetaNetX MNXR101938.
- ATP + dCDP <=> ADP + dCTP in the cytosol. Nucleoside-Diphosphate Kinase (ATP:dCDP) (EC 2.7.4.6), encoded by Escherichia_albertii_EC06_170__.RAST.CDS.2567. Rhea 27681; KEGG R02326; MetaNetX MNXR101939.
- Cytidine + UTP => CMP + H+ + UDP in the cytosol. UTPcytidine 5-phosphotransferase (EC 2.7.1.48), encoded by Escherichia_albertii_EC06_170__.RAST.CDS.2090. MetaNetX MNXR73672.
- ATP + UDP <=> ADP + UTP in the cytosol. Nucleoside-Diphosphate Kinase (ATP:UDP) (EC 2.7.4.6), encoded by Escherichia_albertii_EC06_170__.RAST.CDS.2567. Rhea 25101; KEGG R00156; MetaNetX MNXR101935.
- Reduced thioredoxin + UTP => dUTP + H2O + Oxidized thioredoxin in the cytosol. ribonucleoside-triphosphate reductase (UTP) (EC 1.17.4.2), encoded by Escherichia_albertii_EC06_170__.RAST.CDS.4394. KEGG R02023; MetaNetX MNXR104079.
- CDP + Reduced thioredoxin => dCDP + H2O + Oxidized thioredoxin in the cytosol. Ribonucleoside-Diphosphate Reductase (CDP) (EC 1.17.4.1), encoded by Escherichia_albertii_EC06_170__.RAST.CDS.2318 or (Escherichia_albertii_EC06_170__.RAST.CDS.2692 and Escherichia_albertii_EC06_170__.RAST.CDS.2693 and Escherichia_albertii_EC06_170__.RAST.CDS.2694) or Escherichia_albertii_EC06_170__.RAST.CDS.2317. KEGG R02024; MetaNetX MNXR104064.
- ATP + dCMP <=> ADP + dCDP in the cytosol. Cytidylate Kinase (dCMP) (EC 2.7.4.13, 2.7.4.14, 2.7.4.25), encoded by Escherichia_albertii_EC06_170__.RAST.CDS.965. Rhea 25097; KEGG R01665; MetaNetX MNXR97053.
- ATP + dGMP <=> ADP + dGDP in the cytosol. Deoxyguanylate Kinase (dGMP:ATP) (EC 2.7.4.12, 2.7.4.13, 2.7.4.8), encoded by Escherichia_albertii_EC06_170__.RAST.CDS.3713. Rhea 12700; KEGG R02090; MetaNetX MNXR97320.
- ATP + dGDP <=> ADP + dGTP in the cytosol. Nucleoside-Diphosphate Kinase (ATP:dGDP) (EC 2.7.4.6), encoded by Escherichia_albertii_EC06_170__.RAST.CDS.2567. Rhea 27693; KEGG R01857; MetaNetX MNXR96118.
- ATP + Deoxyuridine => ADP + dUMP + H+ in the cytosol. Deoxyuridine Kinase (ATP:Deoxyuridine) (EC 2.7.1.145, 2.7.1.21), encoded by Escherichia_albertii_EC06_170__.RAST.CDS.1262. Rhea 28209; KEGG R02099; MetaNetX MNXR97817.
- dUMP + 5,10-Methylenetetrahydrofolate => 7,8-Dihydrofolate + dTMP in the cytosol. Thymidylate Synthase (EC 2.1.1.45), encoded by Escherichia_albertii_EC06_170__.RAST.CDS.2827. KEGG R02101; MetaNetX MNXR104889.
- ATP + dTMP => ADP + dTDP in the cytosol. DTMP Kinase (EC 2.7.4.12, 2.7.4.13, 2.7.4.9), encoded by Escherichia_albertii_EC06_170__.RAST.CDS.1131. Rhea 13520; KEGG R02094; MetaNetX MNXR97804.
- ATP + dTDP <=> ADP + dTTP in the cytosol. Nucleoside-Diphosphate Kinase (ATP:dTDP) (EC 2.7.4.6), encoded by Escherichia_albertii_EC06_170__.RAST.CDS.2567. Rhea 27685; KEGG R02093; MetaNetX MNXR101937.
- Deoxyuridine + phosphate <=> 2-Deoxy-D-ribose 1-phosphate + uracil in the cytosol. Deoxyuridine Phosphorylase (EC 2.4.2.1, 2.4.2.2, 2.4.2.3, 2.4.2.4), encoded by Escherichia_albertii_EC06_170__.RAST.CDS.4520. Rhea 22827; KEGG R02484; MetaNetX MNXR97818.
- Guanosine 3-diphosphate 5-triphosphate + H2O => H+ + phosphate + Guanosine 3,5-bis(diphosphate) in the cytosol. guanosine-5-triphosphate,3-diphosphate diphosphatase (EC 3.6.1.40), encoded by Escherichia_albertii_EC06_170__.RAST.CDS.3838. MetaNetX MNXR69191.
- H2O + Guanosine 3,5-bis(diphosphate) => GDP + Diphosphate in the cytosol. guanosine-3,5-bis(diphosphate) 3-diphosphatase (EC 3.1.7.2), encoded by Escherichia_albertii_EC06_170__.RAST.CDS.3715 or Escherichia_albertii_EC06_170__.RAST.CDS.2788. MetaNetX MNXR69771.
- H2O + Inosine => Hypoxanthine + D-ribose in the cytosol. Inosine hydrolase (EC 3.2.2.8), encoded by Escherichia_albertii_EC06_170__.RAST.CDS.33. MetaNetX MNXR69281.
- ATP + GDP <=> ADP + GTP in the cytosol. Nucleoside-Diphosphate Kinase (ATP:GDP) (EC 2.7.4.6), encoded by Escherichia_albertii_EC06_170__.RAST.CDS.2567. Rhea 27689; KEGG R00330; MetaNetX MNXR96119.
- dAMP(2-) + H2O => 2-deoxyadenosine + phosphate in the cytosol. 5-Nucleotidase (dAMP) (EC 3.1.3.5, 3.1.3.89), encoded by Escherichia_albertii_EC06_170__.RAST.CDS.1232 or Escherichia_albertii_EC06_170__.RAST.CDS.502 or Escherichia_albertii_EC06_170__.RAST.CDS.1233 or Escherichia_albertii_EC06_170__.RAST.CDS.1231 or Escherichia_albertii_EC06_170__.RAST.CDS.1235. Rhea 29374; KEGG R02088; MetaNetX MNXR102036.
- 2-deoxyadenosine + H2O + H+ => Deoxyinosine + Ammonium in the cytosol. Deoxyadenosine Deaminase (EC 3.5.4.4), encoded by Escherichia_albertii_EC06_170__.RAST.CDS.1592. Rhea 28193; KEGG R02556; MetaNetX MNXR97076.
- AMP + H2O => Adenosine + phosphate in the cytosol. 5-Nucleotidase (AMP) (EC 3.1.3.5), encoded by Escherichia_albertii_EC06_170__.RAST.CDS.502 or Escherichia_albertii_EC06_170__.RAST.CDS.1233 or Escherichia_albertii_EC06_170__.RAST.CDS.1231 or Escherichia_albertii_EC06_170__.RAST.CDS.1235 or Escherichia_albertii_EC06_170__.RAST.CDS.1232. Rhea 29378; KEGG R00183; MetaNetX MNXR102037.
- dGMP + H2O => Deoxyguanosine + phosphate in the cytosol. 5-Nucleotidase (dGMP) (EC 3.1.3.5, 3.1.3.89), encoded by Escherichia_albertii_EC06_170__.RAST.CDS.1232 or Escherichia_albertii_EC06_170__.RAST.CDS.502 or Escherichia_albertii_EC06_170__.RAST.CDS.1231 or Escherichia_albertii_EC06_170__.RAST.CDS.1233 or Escherichia_albertii_EC06_170__.RAST.CDS.1235. Rhea 29382; KEGG R01968; MetaNetX MNXR102038.
- ADP + Reduced thioredoxin => dADP + H2O + Oxidized thioredoxin in the cytosol. Ribonucleoside-Diphosphate Reductase (ADP) (EC 1.17.4.1), encoded by Escherichia_albertii_EC06_170__.RAST.CDS.2318 or (Escherichia_albertii_EC06_170__.RAST.CDS.2694 and Escherichia_albertii_EC06_170__.RAST.CDS.2693 and Escherichia_albertii_EC06_170__.RAST.CDS.2692) or Escherichia_albertii_EC06_170__.RAST.CDS.2317. KEGG R02017; MetaNetX MNXR104060.
- dATP + GMP <=> dADP + GDP in the cytosol. guanylate kinase (GMPdATP) (EC 2.7.4.8), encoded by Escherichia_albertii_EC06_170__.RAST.CDS.3713. MetaNetX MNXR69139.
- ATP + dADP <=> ADP + dATP in the cytosol. Nucleoside-Diphosphate Kinase (ATP:dADP) (EC 2.7.4.6), encoded by Escherichia_albertii_EC06_170__.RAST.CDS.2567. Rhea 27677; KEGG R01137; MetaNetX MNXR101940.
- ATP + dAMP(2-) <=> ADP + dADP in the cytosol. ATP:AMP Phosphotransferase Ec:2.7.4.11, encoded by Escherichia_albertii_EC06_170__.RAST.CDS.495. MetaNetX MNXR68634.
- GDP + Reduced thioredoxin => dGDP + H2O + Oxidized thioredoxin in the cytosol. Ribonucleoside-Diphosphate Reductase (GDP) (EC 1.17.4.1), encoded by Escherichia_albertii_EC06_170__.RAST.CDS.2318 or (Escherichia_albertii_EC06_170__.RAST.CDS.2692 and Escherichia_albertii_EC06_170__.RAST.CDS.2693 and Escherichia_albertii_EC06_170__.RAST.CDS.2694) or Escherichia_albertii_EC06_170__.RAST.CDS.2317. KEGG R02019; MetaNetX MNXR104062.
- Reduced thioredoxin + UDP => dUDP + H2O + Oxidized thioredoxin in the cytosol. Ribonucleoside-Diphosphate Reductase (UDP) (EC 1.17.4.1), encoded by Escherichia_albertii_EC06_170__.RAST.CDS.2318 or (Escherichia_albertii_EC06_170__.RAST.CDS.2692 and Escherichia_albertii_EC06_170__.RAST.CDS.2694 and Escherichia_albertii_EC06_170__.RAST.CDS.2693) or Escherichia_albertii_EC06_170__.RAST.CDS.2317. KEGG R02018; MetaNetX MNXR104066.
- ATP + Reduced thioredoxin => dATP + H2O + Oxidized thioredoxin in the cytosol. ribonucleoside-triphosphate reductase (ATP) (EC 1.17.4.2), encoded by Escherichia_albertii_EC06_170__.RAST.CDS.4394. KEGG R02014; MetaNetX MNXR104070.
- GTP + Reduced thioredoxin => dGTP + H2O + Oxidized thioredoxin in the cytosol. ribonucleoside-triphosphate reductase (GTP) (EC 1.17.4.2), encoded by Escherichia_albertii_EC06_170__.RAST.CDS.4394. KEGG R02020; MetaNetX MNXR104073.
- ATP + H+ + sulfate => 5-adenylyl sulfate(2-) + Diphosphate in the cytosol. Sulfate Adenylyltransferase (EC 2.7.7.4), encoded by Escherichia_albertii_EC06_170__.RAST.CDS.2767 or Escherichia_albertii_EC06_170__.RAST.CDS.2766. KEGG R00529; MetaNetX MNXR104240.
- 5-adenylyl sulfate(2-) + ATP => ADP + H+ + Phosphoadenosine phosphosulfate in the cytosol. Adenylyl-Sulfate Kinase (EC 2.7.1.25), encoded by Escherichia_albertii_EC06_170__.RAST.CDS.2765. Rhea 24155; KEGG R00509; MetaNetX MNXR95159.
- ATP + Thymidine => ADP + dTMP + H+ in the cytosol. Thymidine Kinase (ATP:Thymidine) (EC 2.7.1.145, 2.7.1.21), encoded by Escherichia_albertii_EC06_170__.RAST.CDS.1262. KEGG R01567; MetaNetX MNXR104885.
- L-aspartate + GTP + IMP => N6-(1,2-Dicarboxyethyl)-AMP + GDP + 2 H+ + phosphate in the cytosol. Adenylosuccinate Synthase (EC 6.3.4.4), encoded by Escherichia_albertii_EC06_170__.RAST.CDS.4328. Rhea 15756; KEGG R01135; MetaNetX MNXR95495.
- Cytidine + ITP(3-) => CMP + H+ + IDP(3-) in the cytosol. ITPcytidine 5-phosphotransferase (EC 2.7.4.14), encoded by Escherichia_albertii_EC06_170__.RAST.CDS.965. MetaNetX MNXR73711.
- ATP + IDP(3-) <=> ADP + ITP(3-) in the cytosol. Nucleoside-Diphosphate Kinase (ATP:IDP) (EC 2.7.4.6), encoded by Escherichia_albertii_EC06_170__.RAST.CDS.2567. Rhea 30350; KEGG R00722; MetaNetX MNXR101941.
- ATP + GMP <=> ADP + GDP in the cytosol. Guanylate Kinase (GMP:ATP) (EC 2.7.4.8), encoded by Escherichia_albertii_EC06_170__.RAST.CDS.3713. Rhea 20783; KEGG R00332; MetaNetX MNXR100144.
- GMP + 2 H+ + NADPH => IMP + NADP+ + Ammonium in the cytosol. GMP Reductase (EC 1.7.1.7), encoded by Escherichia_albertii_EC06_170__.RAST.CDS.112. Rhea 17188; KEGG R01134; MetaNetX MNXR100382.
- H2O + IMP + NAD+ => H+ + NADH + Xanthosine 5-phosphate in the cytosol. IMP Dehydrogenase (EC 1.1.1.205), encoded by Escherichia_albertii_EC06_170__.RAST.CDS.2554. Rhea 11711; KEGG R01130; MetaNetX MNXR100830.
- H2O + Xanthosine 5-phosphate => phosphate + xanthosine in the cytosol. 5-Nucleotidase (XMP) (EC 3.1.3.5), encoded by Escherichia_albertii_EC06_170__.RAST.CDS.1231 or Escherichia_albertii_EC06_170__.RAST.CDS.1233 or Escherichia_albertii_EC06_170__.RAST.CDS.502 or Escherichia_albertii_EC06_170__.RAST.CDS.1235 or Escherichia_albertii_EC06_170__.RAST.CDS.1232. Rhea 28533; KEGG R02719; MetaNetX MNXR102029.
- H2O + xanthosine => D-ribose + Xanthine in the cytosol. Xanthosine hydrolase (EC 3.2.2.8), encoded by Escherichia_albertii_EC06_170__.RAST.CDS.33. MetaNetX MNXR70077.
- Guanosine + H2O => Guanine + D-ribose in the cytosol. Guanosine ribohydrolase (EC 3.2.2.1), encoded by Escherichia_albertii_EC06_170__.RAST.CDS.33. MetaNetX MNXR69180.
- ATP + Guanosine => ADP + GMP + H+ in the cytosol. guanosine kinase (EC 2.7.1.73), encoded by Escherichia_albertii_EC06_170__.RAST.CDS.498. MetaNetX MNXR2817.
- GMP + H2O => Guanosine + phosphate in the cytosol. 5-Nucleotidase (GMP) (EC 3.1.3.5), encoded by Escherichia_albertii_EC06_170__.RAST.CDS.1232 or Escherichia_albertii_EC06_170__.RAST.CDS.502 or Escherichia_albertii_EC06_170__.RAST.CDS.1233 or Escherichia_albertii_EC06_170__.RAST.CDS.1231 or Escherichia_albertii_EC06_170__.RAST.CDS.1235. Rhea 27717; KEGG R01227; MetaNetX MNXR100381.

Genes: Escherichia_albertii_EC06_170__.RAST.CDS.4369, Escherichia_albertii_EC06_170__.RAST.CDS.3736, Escherichia_albertii_EC06_170__.RAST.CDS.3737, Escherichia_albertii_EC06_170__.RAST.CDS.495, Escherichia_albertii_EC06_170__.RAST.CDS.3863, Escherichia_albertii_EC06_170__.RAST.CDS.3117, Escherichia_albertii_EC06_170__.RAST.CDS.3095, Escherichia_albertii_EC06_170__.RAST.CDS.2765, Escherichia_albertii_EC06_170__.RAST.CDS.4328, Escherichia_albertii_EC06_170__.RAST.CDS.2018, Escherichia_albertii_EC06_170__.RAST.CDS.59, Escherichia_albertii_EC06_170__.RAST.CDS.4370, Escherichia_albertii_EC06_170__.RAST.CDS.2786, Escherichia_albertii_EC06_170__.RAST.CDS.2090, Escherichia_albertii_EC06_170__.RAST.CDS.965, Escherichia_albertii_EC06_170__.RAST.CDS.1592, Escherichia_albertii_EC06_170__.RAST.CDS.2089, Escherichia_albertii_EC06_170__.RAST.CDS.3713, Escherichia_albertii_EC06_170__.RAST.CDS.1131, Escherichia_albertii_EC06_170__.RAST.CDS.1262, Escherichia_albertii_EC06_170__.RAST.CDS.4520, Escherichia_albertii_EC06_170__.RAST.CDS.112, Escherichia_albertii_EC06_170__.RAST.CDS.33, Escherichia_albertii_EC06_170__.RAST.CDS.498, Escherichia_albertii_EC06_170__.RAST.CDS.3838, Escherichia_albertii_EC06_170__.RAST.CDS.2877, Escherichia_albertii_EC06_170__.RAST.CDS.2878, Escherichia_albertii_EC06_170__.RAST.CDS.2879, Escherichia_albertii_EC06_170__.RAST.CDS.2554, Escherichia_albertii_EC06_170__.RAST.CDS.2567, Escherichia_albertii_EC06_170__.RAST.CDS.1231, Escherichia_albertii_EC06_170__.RAST.CDS.1233, Escherichia_albertii_EC06_170__.RAST.CDS.502, Escherichia_albertii_EC06_170__.RAST.CDS.1235, Escherichia_albertii_EC06_170__.RAST.CDS.1232, Escherichia_albertii_EC06_170__.RAST.CDS.3715, Escherichia_albertii_EC06_170__.RAST.CDS.2788, Escherichia_albertii_EC06_170__.RAST.CDS.2466, Escherichia_albertii_EC06_170__.RAST.CDS.2318, Escherichia_albertii_EC06_170__.RAST.CDS.2694, Escherichia_albertii_EC06_170__.RAST.CDS.2693, Escherichia_albertii_EC06_170__.RAST.CDS.2692, Escherichia_albertii_EC06_170__.RAST.CDS.2317, Escherichia_albertii_EC06_170__.RAST.CDS.4394, Escherichia_albertii_EC06_170__.RAST.CDS.2767, Escherichia_albertii_EC06_170__.RAST.CDS.2766, Escherichia_albertii_EC06_170__.RAST.CDS.2827

Subsystem: Nucleotide interconversion